MapMan bin: Phytohormone action > jasmonic acid > biosynthesis > allene oxidase cyclase (AOC)
Species: Cenchrus purpureus
Database: MapMan bin assignment (PLAZA 5.0)
Identifier: 11.7.1.4
Parent bin: Phytohormone action > jasmonic acid > biosynthesis

Genes assigned to this bin (6):
GWHGAORA045128 GWHGAORA042534 GWHGAORA028008 GWHGAORA043487 GWHGAORA056408 GWHGAORA028023
